Monobactam biosynthesis - Brevibacillus formosus
KEGG pathway bfm00261
Organism: Brevibacillus formosus (Prokaryotes > Bacteria > Bacilli > Brevibacillus)
Genes are placed on KEGG's reference pathway by orthology. The organism may not use every step.
Class: Metabolism > Biosynthesis of other secondary metabolites

Monobactams are beta-lactam antibiotics containing a monocyclic beta-lactam nucleus, which is structurally different from penicillin and cephalosporin core structures with another fused ring. This diagram shows biosynthesis of nocardicin A, a naturally occurring monobactam, via the pentapeptide formed by condensation of L-4-hydroxyphenylglycine (L-pHPG), L-arginine and L-serine. Other naturally occurring monobactams are also shown but the biosynthetic pathway is not yet fully characterized. Sulfazecin and other 3-aminomonobactamic acid derivatives are derived from serine or threonine, and tabtoxinine-beta-lactam is a phytotoxin. Aztreonam, a synthetic monobactam originally isolated as SQ 26,180 from Chromobacterium violaceum, is the first clinically used monobactam.

Reactions:
- L-Aspartate => 4-Phospho-L-aspartate. ATP + L-Aspartate <=> ADP + 4-Phospho-L-aspartate (R00480, EC 2.7.2.4). Catalysed by aspartate kinase: BP422_03580, BP422_12490, BP422_20020.
- Sulfate => Adenylyl sulfate. ATP + Sulfate <=> Diphosphate + Adenylyl sulfate (R00529, EC 2.7.7.4). Catalysed by sulfate adenylyltransferase: BP422_03270, BP422_17025.
- Pyruvate + L-Aspartate 4-semialdehyde => (2S,4S)-4-Hydroxy-2,3,4,5-tetrahydrodipicolinate. L-Aspartate 4-semialdehyde + Pyruvate <=> (2S,4S)-4-Hydroxy-2,3,4,5-tetrahydrodipicolinate + H2O (R10147, EC 4.3.3.7). Catalysed by 4-hydroxy-tetrahydrodipicolinate synthase: BP422_12485.
- (2S,4S)-4-Hydroxy-2,3,4,5-tetrahydrodipicolinate => 2,3,4,5-Tetrahydrodipicolinate. 2,3,4,5-Tetrahydrodipicolinate + NAD+ + H2O <=> (2S,4S)-4-Hydroxy-2,3,4,5-tetrahydrodipicolinate + NADH + H+ (R04198, EC 1.17.1.8). Catalysed by 4-hydroxy-tetrahydrodipicolinate reductase: BP422_07695.
- (2S,4S)-4-Hydroxy-2,3,4,5-tetrahydrodipicolinate => 2,3,4,5-Tetrahydrodipicolinate. 2,3,4,5-Tetrahydrodipicolinate + NADP+ + H2O <=> (2S,4S)-4-Hydroxy-2,3,4,5-tetrahydrodipicolinate + NADPH + H+ (R04199, EC 1.17.1.8). Catalysed by 4-hydroxy-tetrahydrodipicolinate reductase: BP422_07695.

Other genes on the map:
- BP422_12495: aspartate-semialdehyde dehydrogenase [K00133; EC 1.2.1.11]

Compounds on the reference map, across all species:
S-Adenosyl-L-methionine; Pyruvate; L-Aspartate; Sulfate; L-Arginine; L-Serine; L-Tyrosine; L-Threonine; Adenylyl sulfate; L-Aspartate 4-semialdehyde; Isonocardicin A; 3-(4-Hydroxyphenyl)pyruvate; Nocardicin E; Nocardicin A; 4-Phospho-L-aspartate; (S)-4-Hydroxymandelate; 4-Hydroxyphenylglyoxylate; 2,3,4,5-Tetrahydrodipicolinate; N-Acetyl-L-2-amino-6-oxopimelate; L-4-Hydroxyphenylglycine; SQ 26180; Nocardicin C; Isonocardicin C; Nocardicin G; (2S,4S)-4-Hydroxy-2,3,4,5-tetrahydrodipicolinate; C20911; C20912; C20913; C20914; C20915; C20916; Tabtoxin; Tabtoxinine-beta-lactam; Isotabtoxin; Tabtoxinine-delta-lactam; N1-Acetyl-tabtoxinine-beta-lactam; Sulfazecin; MM 42842; 3alpha-Hydroxy-3-aminoacylmonobactamic acid

Related pathways:
- Alanine, aspartate and glutamate metabolism; Glycine, serine and threonine metabolism; Lysine biosynthesis; Phenylalanine, tyrosine and tryptophan biosynthesis
